Ift172
Organism: Rattus norvegicus (translated from human by orthology)
Identifier: A0A0G2JVF8

Regulation collected from pathway and interaction resources:
- Rfx4 induces transcription of Ift172 [ExTRI, SIGNOR; PMID 19887680]
- Binding partners, no direction known: A0A1W2Q6B2 [HPRD, SPIKE; PMID 10788441]; A6JTC6 [HPRD, Lit-BM-17, SPIKE; PMID 10788441]